# C5-Branched dibasic acid metabolism - Flavobacterium channae
KEGG pathway fcb00660
Organism: Flavobacterium channae (Prokaryotes > Bacteria > Bacteroidota > Flavobacterium)
The steps and any description are KEGG's general ones. This genome's genes are matched to them by orthology.
Only part of this genome's gene assignments is listed here.
Class: Metabolism > Carbohydrate metabolism

Reactions
* Itaconate <=> Itaconyl-CoA. ATP + Itaconate + CoA <=> ADP + Orthophosphate + Itaconyl-CoA (R02404, EC 6.2.1.5). Catalysed by succinyl-CoA synthetase alpha subunit: sucD (LOS89_05565); succinyl-CoA synthetase beta subunit: sucC (LOS89_04660).
